One subsystem of EMBL GEMs Nocardioides exalbidus DSM 22017, a genome-scale metabolic model of Nocardioides exalbidus DSM 22017: 3 reactions and 3 genes.
The model file names no subsystems; reactions are grouped by the subsystem or pathway that their identifiers have in BiGG, VMH, KEGG or MetaCyc, so a group may be only a fragment of its pathway.

- ATP + (R)-Glycerate → 3-Phospho-D-glycerate + ADP + H+ in the cytosol. Glycerate kinase (EC 2.7.1.31), encoded by WP_090967876.1 or WP_090971858.1.
- Glyoxylate + H+ + NADH → Glycolate + NAD+ in the cytosol. Glycolate dehydrogenase (NAD) (EC 1.1.1.79), encoded by WP_090972190.1.
- ATP + CoA + Oxalate → AMP + Oxalyl-CoA + Diphosphate in the cytosol. OXACOAL (EC 6.2.1.8), no gene assigned.

Genes: WP_090967876.1, WP_090971858.1, WP_090972190.1

Subsystem: Glyoxylate Metabolism